Nicotinate and nicotinamide metabolism in Haemonchus contortus
Subsystem of Haecon_GEMv09 (haecon-GEM), a genome-scale metabolic model of Haemonchus contortus. It holds 29 reactions and 22 genes.

reaction | equation | compartment | EC | gene rule | PMID
MAR00712: Isocitrate:NADP+ oxidoreductase (decarboxylating) | isocitrate + NADP+ <=> AKG + CO2 + NADPH | peroxisome | 1.1.1.42 | V3C99_008366 | -
MAR03992: NADH:ferricytochrome-b5 oxidoreductase | 2 ferricytochrome B5 + NADH <=> 2 ferrocytochrome B5 + H+ + NAD+ | cytosol | 1.6.2.2 | V3C99_016650 | -
MAR04228: 3-Hydroxyanthranilate:oxygen 3,4-oxidoreductase (decyclizing) | 3-hydroxyanthranilate + O2 => 2-amino-3-carboxymuconate semialdehyde + H+ | cytosol | 1.13.11.6 | V3C99_013905 | -
MAR04263 | H2O + NAD+ => AMP + 2 H+ + nicotinamide D-ribonucleotide | cytosol | 3.6.1.22 | V3C99_008435 | -
MAR04259: nicotinamide-D-ribonucleotide amidohydrolase | H2O + nicotinamide D-ribonucleotide => H+ + NH3 + nicotinate ribonucleotide | cytosol | 3.5.1.42 | - | -
MAR04252: nicotinate D-ribonucleotide phosphohydrolase | H2O + nicotinate ribonucleotide => nicotinate D-ribonucleoside + Pi | cytosol | 3.1.3.5 | V3C99_002548 or V3C99_005535 or V3C99_017395 | -
MAR04662: Nicotinate D-ribonucleoside:orthophosphate ribosyltransferase | nicotinate D-ribonucleoside + Pi => H+ + nicotinate + ribose-1-phosphate | cytosol | 2.4.2.1 | V3C99_008499 | -
MAR04254: 5-phospho-alpha-D-ribose 1-diphosphate:nicotinate ligase (ADP, diphosphate-forming) | H+ + nicotinate + PRPP => nicotinate ribonucleotide + PPi | cytosol | 2.4.2.11 | V3C99_008956 | -
MAR04257: ATP:nicotinamide-nucleotide adenylyltransferase | ATP + H+ + nicotinate ribonucleotide => deamido-NAD + PPi | cytosol | 2.7.7.1, 2.7.7.18 | V3C99_004953 | -
MAR04255: Deamino-NAD+ nucleotidohydrolase | deamido-NAD + H2O => AMP + 2 H+ + nicotinate ribonucleotide | cytosol | 3.6.1.22, 3.6.1.9 | V3C99_008435 or V3C99_015312 | -
MAR04260: Deamido-NAD+:L-glutamine amido-ligase (AMP-forming) | ATP + deamido-NAD + glutamine + H2O => AMP + glutamate + H+ + NAD+ + PPi | cytosol | 6.3.5.1 | V3C99_007681 | -
MAR04261: deamido-NAD+:ammonia ligase (AMP-forming) | ATP + deamido-NAD + NH3 => AMP + NAD+ + PPi | cytosol | 6.3.5.1 | V3C99_007681 | -
MAR08791 | H+ + nicotinamide + ribose-1-phosphate <=> nicotinamide ribonucleoside + Pi | cytosol | 2.4.2.1 | V3C99_008499 | -
MAR04265 | ATP + nicotinamide ribonucleoside => ADP + H+ + nicotinamide D-ribonucleotide | cytosol | 2.7.1.22 | - | -
MAR04264 | H2O + nicotinamide D-ribonucleotide => nicotinamide ribonucleoside + Pi | cytosol | 3.1.3.5 | V3C99_002548 or V3C99_005535 or V3C99_017395 | -
MAR01542: Nicotinamide-Nucleotide Adenylyltransferase | ATP + H+ + nicotinamide D-ribonucleotide => NAD+ + PPi | cytosol | 2.7.4.6 | V3C99_004953 | -
MAR04267 | ATP + H+ + nicotinamide D-ribonucleotide => NAD+ + PPi | mitochondria | 2.7.7.1 | V3C99_004953 | -
MAR04268: ATP:NAD+ 2'-phosphotransferase | ATP + NAD+ => ADP + H+ + NADP+ | mitochondria | 2.7.1.23 | V3C99_011436 | -
MAR04270: NADP+ 2'-phosphohydrolase | H2O + NADP+ => NAD+ + Pi | cytosol | 3.1.3.2 | V3C99_002548 or V3C99_005848 or V3C99_006985 or V3C99_008269 or V3C99_011679 or V3C99_013194 or V3C99_014279 | -
MAR04276: ATP:nicotinamide-nucleotide adenylyltransferase | ATP + H+ + nicotinate ribonucleotide => deamido-NAD + PPi | nucleus | 2.7.7.1 | V3C99_004953 | -
MAR04278: deamido-NAD+:ammonia ligase (AMP-forming) | ATP + deamido-NAD + NH3 => AMP + NAD+ + PPi | nucleus | 6.3.5.1 | V3C99_007681 | -
MAR07623: NAD+:protein-L-arginine ADP-D-ribosyltransferase | [protein]-L-arginine + NAD+ => [protein]-omega-N-(ADP-D-ribosyl)-L-arginine + H+ + nicotinamide | cytosol | 2.4.2.31 | V3C99_007420 | -
MAR07676: S-Adenosyl-L-methionine:nicotinamide N-methyltransferase | nicotinamide + SAM => 1-methylnicotinamide + SAH | cytosol | 2.1.1.1 | V3C99_002738 | -
MAR07677: Aldehyde:oxygen oxidoreductase | 1-methylnicotinamide + H2O + O2 => H+ + H2O2 + N1-methyl-4-pyridone-5-carboxamide | cytosol | 1.2.3.1 | V3C99_007776 | -
MAR07678: Aldehyde:oxygen oxidoreductase | 1-methylnicotinamide + H2O + O2 => H+ + H2O2 + N1-methyl-2-pyridone-5-carboxamide | cytosol | 1.2.3.1 | V3C99_007776 | -
MAR07625: NAD+:protein-L-arginine ADP-D-ribosyltransferase | [protein]-L-arginine + H2O + NAD+ => [protein] + H+ + N(omega)-(ADP-D-ribosyl)-L-arginine + nicotinamide | cytosol | 2.4.2.31 | V3C99_007420 | -
MAR08790 | ATP + H+ + nicotinamide D-ribonucleotide => NAD+ + PPi | nucleus | 2.7.7.1 | V3C99_004953 | -
MAR01554: Nicotinate-Nucleotide Adenylyltransferase, Mitochondrial | ATP + H+ + nicotinate ribonucleotide => PPi + deamido-NAD | mitochondria | 2.7.7.18 | V3C99_004953 | -
MAR04269: ATP:NAD+ 2'-phosphotransferase | ATP + NAD+ => ADP + H+ + NADP+ | cytosol | 2.7.1.23 | - | -

Genes: V3C99_008366, V3C99_016650, V3C99_013905, V3C99_002548, V3C99_005535, V3C99_017395, V3C99_008956, V3C99_008435, V3C99_015312, V3C99_004953, V3C99_007681, V3C99_011436, V3C99_005848, V3C99_006985, V3C99_008269, V3C99_011679, V3C99_013194, V3C99_014279, V3C99_008499, V3C99_007420, V3C99_002738, V3C99_007776